Pathway: Peptidoglycan biosynthesis - Sulfobacillus acidophilus TPY
KEGG pathway say00550
Organism: Sulfobacillus acidophilus TPY (Prokaryotes > Bacteria > Clostridia > Sulfobacillus)
The steps and any description are KEGG's general ones. This genome's genes are matched to them by orthology.
Class: Metabolism > Glycan biosynthesis and metabolism

Peptidoglycan is a macromolecule made of long aminosugar strands cross-linked by short peptides. It forms the cell wall in bacteria surrounding the cytoplasmic membrane. The glycan strands are typically comprised of repeating N-acetylglucosamine (GlcNAc) and N-acetylmuramic acid (MurNAc) disaccharides. Each MurNAc is linked to a peptide of three to five amino acid residues. Disaccharide subunits are first assembled on the cytoplasmic side of the bacterial membrane on a polyisoprenoid anchor (lipid I and II). Polymerization of disaccharide subunits by transglycosylases and cross-linking of glycan strands by transpeptidases occur on the other side of the membrane. Bacterial cell wall biosynthesis inhibitors form a major class of antibiotics.

Reactions:
  UDP-N-acetyl-alpha-D-glucosamine => UDP-N-acetyl-3-(1-carboxyvinyl)-D-glucosamine. Phosphoenolpyruvate + UDP-N-acetyl-alpha-D-glucosamine <=> UDP-N-acetyl-3-(1-carboxyvinyl)-D-glucosamine + Orthophosphate (R00660, EC 2.5.1.7). Catalysed by UDP-N-acetylglucosamine 1-carboxyvinyltransferase: murA (TPY_0956), murA (TPY_3473).
  UDP-N-acetyl-3-(1-carboxyvinyl)-D-glucosamine => UDP-N-acetylmuramate. UDP-N-acetylmuramate + NAD+ <=> UDP-N-acetyl-3-(1-carboxyvinyl)-D-glucosamine + NADH + H+ (R03191, EC 1.3.1.98). Catalysed by UDP-N-acetylmuramate dehydrogenase: murB (TPY_3474).
  UDP-N-acetylmuramate => UDP-N-acetylmuramoyl-L-alanine. ATP + UDP-N-acetylmuramate + L-Alanine <=> ADP + Orthophosphate + UDP-N-acetylmuramoyl-L-alanine (R03193, EC 6.3.2.8). Catalysed by UDP-N-acetylmuramate--alanine ligase: murC (TPY_0954).
  UDP-N-acetylmuramoyl-L-alanine => UDP-N-acetylmuramoyl-L-alanyl-D-glutamate. ATP + UDP-N-acetylmuramoyl-L-alanine + D-Glutamate <=> ADP + Orthophosphate + UDP-N-acetylmuramoyl-L-alanyl-D-glutamate (R02783, EC 6.3.2.9). Catalysed by UDP-N-acetylmuramoylalanine--D-glutamate ligase: murD (TPY_3430).
  UDP-N-acetylmuramoyl-L-alanyl-gamma-D-glutamyl-L-lysine + D-Alanyl-D-alanine => UDPMurNAc(oyl-L-Ala-D-gamma-Glu-L-Lys-D-Ala-D-Ala). ATP + UDP-N-acetylmuramoyl-L-alanyl-gamma-D-glutamyl-L-lysine + D-Alanyl-D-alanine <=> ADP + Orthophosphate + UDPMurNAc(oyl-L-Ala-D-gamma-Glu-L-Lys-D-Ala-D-Ala) (R04573, EC 6.3.2.10). Catalysed by UDP-N-acetylmuramoyl-tripeptide--D-alanyl-D-alanine ligase: murF (TPY_3478).
  UDPMurNAc(oyl-L-Ala-D-gamma-Glu-L-Lys-D-Ala-D-Ala) + di-trans,poly-cis-Undecaprenyl phosphate => MurAc(oyl-L-Ala-D-gamma-Glu-L-Lys-D-Ala-D-Ala)-diphospho-undecaprenol. UDPMurNAc(oyl-L-Ala-D-gamma-Glu-L-Lys-D-Ala-D-Ala) + di-trans,poly-cis-Undecaprenyl phosphate <=> UMP + MurAc(oyl-L-Ala-D-gamma-Glu-L-Lys-D-Ala-D-Ala)-diphospho-undecaprenol (R05629, EC 2.7.8.13). Catalysed by phospho-N-acetylmuramoyl-pentapeptide-transferase: mraY (TPY_3477).
  MurAc(oyl-L-Ala-D-gamma-Glu-L-Lys-D-Ala-D-Ala)-diphospho-undecaprenol => Undecaprenyl-diphospho-N-acetylmuramoyl-(N-acetylglucosamine)-L-alanyl-gamma-D-glutamyl-L-lysyl-D-alanyl-D-alanine. MurAc(oyl-L-Ala-D-gamma-Glu-L-Lys-D-Ala-D-Ala)-diphospho-undecaprenol + UDP-N-acetyl-alpha-D-glucosamine <=> Undecaprenyl-diphospho-N-acetylmuramoyl-(N-acetylglucosamine)-L-alanyl-gamma-D-glutamyl-L-lysyl-D-alanyl-D-alanine + UDP (R05662, EC 2.4.1.227). Catalysed by UDP-N-acetylglucosamine--N-acetylmuramyl-(pentapeptide) pyrophosphoryl-undecaprenol N-acetylglucosamine transferase: murG (TPY_3475).
  Undecaprenyl-diphospho-N-acetylmuramoyl-(N-acetylglucosamine)-L-alanyl-gamma-D-glutamyl-L-lysyl-D-alanyl-D-alanine => Undecaprenyl-diphospho-N-acetylmuramoyl-(N-acetylglucosamine)-L-alanyl-D-isoglutaminyl-L-lysyl-D-alanyl-D-alanine. ATP + Undecaprenyl-diphospho-N-acetylmuramoyl-(N-acetylglucosamine)-L-alanyl-gamma-D-glutamyl-L-lysyl-D-alanyl-D-alanine + Ammonia <=> ADP + Orthophosphate + Undecaprenyl-diphospho-N-acetylmuramoyl-(N-acetylglucosamine)-L-alanyl-D-isoglutaminyl-L-lysyl-D-alanyl-D-alanine (R05030, EC 6.3.5.13). Catalysed by lipid II isoglutaminyl synthase (glutamine-hydrolysing): TPY_2785; lipid II isoglutaminyl synthase (glutamine-hydrolysing): murE (TPY_3384).
  UDP-N-acetylmuramoyl-L-alanyl-D-glutamate => UDP-N-acetylmuramoyl-L-alanyl-gamma-D-glutamyl-meso-2,6-diaminopimelate. ATP + UDP-N-acetylmuramoyl-L-alanyl-D-glutamate + meso-2,6-Diaminoheptanedioate <=> ADP + Orthophosphate + UDP-N-acetylmuramoyl-L-alanyl-gamma-D-glutamyl-meso-2,6-diaminopimelate (R02788, EC 6.3.2.13). Catalysed by UDP-N-acetylmuramoyl-L-alanyl-D-glutamate--2,6-diaminopimelate ligase: murE (TPY_3479), TPY_0575, murE (TPY_0160).
  UDP-N-acetylmuramoyl-L-alanyl-gamma-D-glutamyl-meso-2,6-diaminopimelate + D-Alanyl-D-alanine => UDP-N-acetylmuramoyl-L-alanyl-D-glutamyl-6-carboxy-L-lysyl-D-alanyl-D-alanine. ATP + UDP-N-acetylmuramoyl-L-alanyl-gamma-D-glutamyl-meso-2,6-diaminopimelate + D-Alanyl-D-alanine <=> ADP + Orthophosphate + UDP-N-acetylmuramoyl-L-alanyl-D-glutamyl-6-carboxy-L-lysyl-D-alanyl-D-alanine (R04617, EC 6.3.2.10). Catalysed by UDP-N-acetylmuramoyl-tripeptide--D-alanyl-D-alanine ligase: murF.
  UDP-N-acetylmuramoyl-L-alanyl-D-glutamyl-6-carboxy-L-lysyl-D-alanyl-D-alanine + di-trans,poly-cis-Undecaprenyl phosphate => Undecaprenyl-diphospho-N-acetylmuramoyl-L-alanyl-D-glutamyl-meso-2,6-diaminopimeloyl-D-alanyl-D-alanine. UDP-N-acetylmuramoyl-L-alanyl-D-glutamyl-6-carboxy-L-lysyl-D-alanyl-D-alanine + di-trans,poly-cis-Undecaprenyl phosphate <=> UMP + Undecaprenyl-diphospho-N-acetylmuramoyl-L-alanyl-D-glutamyl-meso-2,6-diaminopimeloyl-D-alanyl-D-alanine (R05630, EC 2.7.8.13). Catalysed by phospho-N-acetylmuramoyl-pentapeptide-transferase: mraY.
  Undecaprenyl-diphospho-N-acetylmuramoyl-L-alanyl-D-glutamyl-meso-2,6-diaminopimeloyl-D-alanyl-D-alanine => Undecaprenyl-diphospho-N-acetylmuramoyl-(N-acetylglucosamine)-L-alanyl-D-glutamyl-meso-2,6-diaminopimeloyl-D-alanyl-D-alanine. Undecaprenyl-diphospho-N-acetylmuramoyl-L-alanyl-D-glutamyl-meso-2,6-diaminopimeloyl-D-alanyl-D-alanine + UDP-N-acetyl-alpha-D-glucosamine <=> Undecaprenyl-diphospho-N-acetylmuramoyl-(N-acetylglucosamine)-L-alanyl-D-glutamyl-meso-2,6-diaminopimeloyl-D-alanyl-D-alanine + UDP (R05032, EC 2.4.1.227). Catalysed by UDP-N-acetylglucosamine--N-acetylmuramyl-(pentapeptide) pyrophosphoryl-undecaprenol N-acetylglucosamine transferase: murG.
  UDP-N-acetyl-3-(1-carboxyvinyl)-D-glucosamine => UDP-N-acetylmuramate. UDP-N-acetylmuramate + NADP+ <=> UDP-N-acetyl-3-(1-carboxyvinyl)-D-glucosamine + NADPH + H+ (R03192, EC 1.3.1.98). Catalysed by UDP-N-acetylmuramate dehydrogenase: murB.
  D-Alanine <=> D-Alanyl-D-alanine. ATP + 2 D-Alanine <=> ADP + Orthophosphate + D-Alanyl-D-alanine (R01150, EC 6.3.2.4). Catalysed by D-alanine-D-alanine ligase: ddl (TPY_0308).
  trans,trans-Farnesyl diphosphate => di-trans,poly-cis-Undecaprenyl diphosphate. trans,trans-Farnesyl diphosphate + 8 Isopentenyl diphosphate <=> di-trans,poly-cis-Undecaprenyl diphosphate + 8 Diphosphate (R06447, EC 2.5.1.31). Catalysed by undecaprenyl diphosphate synthase: uppS (TPY_1714).
  di-trans,poly-cis-Undecaprenyl diphosphate => di-trans,poly-cis-Undecaprenyl phosphate. di-trans,poly-cis-Undecaprenyl diphosphate + H2O <=> di-trans,poly-cis-Undecaprenyl phosphate + Orthophosphate (R05627, EC 3.6.1.27). Catalysed by undecaprenyl-diphosphatase: bacA (TPY_1678), bacA (TPY_0927); undecaprenyl-diphosphatase: TPY_0611.

Other genes on the map:
  sgtA (TPY_1189): penicillin-binding protein [K03814; EC 2.4.99.28]
  pbp2A (TPY_1221): penicillin-binding protein 1A [K05366; EC 2.4.99.28, 3.4.16.4]
  mrcA (TPY_1238): penicillin-binding protein, 1A family [K05366; EC 2.4.99.28, 3.4.16.4]
  TPY_3774: penicillin-binding protein, 1A family [K21464; EC 2.4.99.28, 3.4.16.4]
  mrdA (TPY_0286): Peptidoglycan glycosyltransferase [K05515; EC 3.4.16.4]
  TPY_3480: stage V sporulation protein D [K08384]
  TPY_3481: Peptidoglycan glycosyltransferase [K08384]
  pbpG (TPY_0739): D-alanyl-D-alanine carboxypeptidase [K07258; EC 3.4.16.4]
  dacC (TPY_1645): peptidase S11 D-alanyl-D-alanine carboxypeptidase 1 [K07258; EC 3.4.16.4]
  TPY_1664: Serine-type D-Ala-D-Ala carboxypeptidase [K07258; EC 3.4.16.4]
  dacC (TPY_1588): Serine-type D-Ala-D-Ala carboxypeptidase [K07258; EC 3.4.16.4]
  pbpG (TPY_0740): Serine-type D-Ala-D-Ala carboxypeptidase [K07258; EC 3.4.16.4]

Compounds on the reference map, across all species:
UDP-N-acetyl-alpha-D-glucosamine; D-Alanine; trans,trans-Farnesyl diphosphate; UDP-N-acetylmuramoyl-L-alanyl-D-glutamate; D-Alanyl-D-alanine; UDP-N-acetylmuramate; UDP-N-acetylmuramoyl-L-alanine; di-trans,poly-cis-Undecaprenyl diphosphate; UDP-N-acetyl-3-(1-carboxyvinyl)-D-glucosamine; UDPMurNAc(oyl-L-Ala-D-gamma-Glu-L-Lys-D-Ala-D-Ala); MurAc(oyl-L-Ala-D-gamma-Glu-L-Lys-D-Ala-D-Ala)-diphospho-undecaprenol; UDP-N-acetylmuramoyl-L-alanyl-gamma-D-glutamyl-meso-2,6-diaminopimelate; UDP-N-acetylmuramoyl-L-alanyl-D-glutamyl-6-carboxy-L-lysyl-D-alanyl-D-alanine; UDP-N-acetylmuramoyl-L-alanyl-gamma-D-glutamyl-L-lysine; Undecaprenyl-diphospho-N-acetylmuramoyl-(N-acetylglucosamine)-L-alanyl-gamma-D-glutamyl-L-lysyl-D-alanyl-D-alanine; Undecaprenyl-diphospho-N-acetylmuramoyl-(N-acetylglucosamine)-L-alanyl-D-isoglutaminyl-L-lysyl-D-alanyl-D-alanine; Undecaprenyl-diphospho-N-acetylmuramoyl-(N-acetylglucosamine)-L-alanyl-D-isoglutaminyl-L-lysyl-(glycyl)5-D-alanyl-D-alanine; Crosslinked peptidoglycan; Undecaprenyl-diphospho-N-acetylmuramoyl-L-alanyl-D-glutamyl-meso-2,6-diaminopimeloyl-D-alanyl-D-alanine; Undecaprenyl-diphospho-N-acetylmuramoyl-(N-acetylglucosamine)-L-alanyl-D-glutamyl-meso-2,6-diaminopimeloyl-D-alanyl-D-alanine; Undecaprenyl-diphospho-N-acetylmuramoyl-(N-acetylglucosamine)-L-alanyl-D-isoglutaminyl-L-lysyl-(glycyl)-D-alanyl-D-alanine; Undecaprenyl-diphospho-N-acetylmuramoyl-(N-acetylglucosamine)-L-alanyl-D-isoglutaminyl-L-lysyl-(glycyl)3-D-alanyl-D-alanine; Undecaprenyl-diphospho-N-acetylmuramoyl-(N-acetylglucosamine)-L-alanyl-gamma-D-glutamyl-L-lysyl-(L-alanyl-L-alanyl)-D-alanyl-D-alanine; Undecaprenyl-diphospho-N-acetylmuramoyl-(N-acetylglucosamine)-L-alanyl-gamma-D-glutamyl-L-lysyl-(L-alanyl)-D-alanyl-D-alanine; di-trans,poly-cis-Undecaprenyl phosphate; di-trans,poly-cis-Undecaprenol; UDP-N-acetyl-alpha-D-muramoyl-L-alanyl-L-glutamate

Related pathways:
  D-Amino acid metabolism; Amino sugar and nucleotide sugar metabolism; Terpenoid backbone biosynthesis
